Organism: Homo sapiens
Evidence: text mining, prediction, high-throughput screens or automatic expansion of pathway diagrams; not curated as such by hand

Text-mined or predicted regulation:
- Transcription factors without a cited paper, each regulates transcription of [this gene product]: CEBPA, TAL1 [ARACNe-GTEx, PAZAR, DoRothEA confidence D]; CTCF, E2F1, ESR1, FOS, FOXA1, FOXP1, GATA3, HIF1A, PRDM14, RUNX1, SOX2 [PAZAR, DoRothEA confidence D]; EGR1 [HOCOMOCO, PAZAR, DoRothEA confidence C]

Target: TMEM132C
Identifier: Q8N3T6
Protein name: Transmembrane protein 132C